Organism: Allobosea vaviloviae. Proteins placed by automatic annotation (unreviewed entries).

Sub-pathway: 4-methyl-5-(2-phosphoethyl)-thiazole from 5-(2-hydroxyethyl)-4-methylthiazole
Step 1 of 1: hydroxyethylthiazole kinase (EC 2.7.1.50). Genes: thiM (AE618_17000, A0A0N0MAE9), thiM (BHK69_08315, A0A1D7UAG2)
  5-(2-hydroxyethyl)-4-methylthiazole + ATP = 4-methyl-5-(2-phosphooxyethyl)-thiazole + ADP + H(+) [RHEA:24212]

Sub-pathway: thiamine phosphate from 4-amino-2-methyl-5-diphosphomethylpyrimidine and 4-methyl-5-(2-phosphoethyl)-thiazole
Step 1 of 1: thiamine phosphate synthase (EC 2.5.1.3). Genes: thiE (BHK69_08310, A0A1D7TZC6)
  4-methyl-5-(2-phosphooxyethyl)-thiazole + 4-amino-2-methyl-5-(diphosphooxymethyl)pyrimidine + H(+) = thiamine phosphate + diphosphate [RHEA:22328]
  2-(2-carboxy-4-methylthiazol-5-yl)ethyl phosphate + 4-amino-2-methyl-5-(diphosphooxymethyl)pyrimidine + 2 H(+) = thiamine phosphate + CO2 + diphosphate [RHEA:47848]
  2-[(2R,5Z)-2-carboxy-4-methylthiazol-5(2H)-ylidene]ethyl phosphate + 4-amino-2-methyl-5-(diphosphooxymethyl)pyrimidine + 2 H(+) = thiamine phosphate + CO2 + diphosphate [RHEA:47844]
Step 1 of 1: thiamine phosphate synthase (EC 2.5.1.3). Genes: AE618_23905 (A0A0N1N029)
  2-(2-carboxy-4-methylthiazol-5-yl)ethyl phosphate + 4-amino-2-methyl-5-(diphosphooxymethyl)pyrimidine + 2 H(+) = thiamine phosphate + CO2 + diphosphate [RHEA:47848]
  2-[(2R,5Z)-2-carboxy-4-methylthiazol-5(2H)-ylidene]ethyl phosphate + 4-amino-2-methyl-5-(diphosphooxymethyl)pyrimidine + 2 H(+) = thiamine phosphate + CO2 + diphosphate [RHEA:47844]
  4-methyl-5-(2-phosphooxyethyl)-thiazole + 4-amino-2-methyl-5-(diphosphooxymethyl)pyrimidine + H(+) = thiamine phosphate + diphosphate [RHEA:22328]

Sub-pathway: thiamine diphosphate from thiamine phosphate
Step 1 of 1: thiamine-phosphate kinase (EC 2.7.4.16). Genes: thiL (AE618_14945, A0A0N1F4D8), thiL (BHK69_16935, A0A1D7U3F7)
  thiamine phosphate + ATP = thiamine diphosphate + ADP [RHEA:15913]

Not placed at a step:
Member: phosphomethylpyrimidine synthase (EC 4.1.99.17). Genes: thiC (AE618_17005, A0A0N0MB92), thiC (BHK69_08320, A0A1D7TZC4)
  5-amino-1-(5-phospho-beta-D-ribosyl)imidazole + S-adenosyl-L-methionine = 4-amino-2-methyl-5-(phosphooxymethyl)pyrimidine + CO + 5'-deoxyadenosine + formate + L-methionine + 3 H(+) [RHEA:24840]
Member: thiazole synthase (EC 2.8.1.10). Genes: thiG (AE618_23910, A0A0N0M855), thiG (BHK69_23550, A0A1D7U6L4)
  [ThiS sulfur-carrier protein]-C-terminal-Gly-aminoethanethioate + 2-iminoacetate + 1-deoxy-D-xylulose 5-phosphate = [ThiS sulfur-carrier protein]-C-terminal Gly-Gly + 2-[(2R,5Z)-2-carboxy-4-methylthiazol-5(2H)-ylidene]ethyl phosphate + 2 H2O + H(+) [RHEA:26297]
Other members. Genes: AE618_23920 (A0A0N1F1Q9), AE618_11975 (A0A0N1F3Q0), BHK69_12700 (A0A1D7U1F2), BHK69_23560 (A0A1D7UBG1)

Pathway: thiamine diphosphate biosynthesis (cofactor biosynthesis) in Allobosea vaviloviae.
